Biotin biosynthesis in Catalinimonas niigatensis NBRC 109829

Genome GCF_030506285.1 (Bacteroidota); 3 of 8 orthologous groups present.

- UbiE, Ubiquinone/menaquinone biosynthesis C-methylase UbiE/MenG (COG2226): PZB72_RS04250 (WP_302254168.1, 304 aa), PZB72_RS05540 (WP_302254530.1, 258 aa), PZB72_RS06035 (WP_302254686.1, 238 aa), PZB72_RS07550 (WP_302255109.1, 262 aa), PZB72_RS10230 (WP_302255919.1, 252 aa), PZB72_RS10735 (WP_302256092.1, 219 aa), PZB72_RS10905 (WP_302256124.1, 253 aa), PZB72_RS11565 (WP_302256253.1, 242 aa), PZB72_RS12970 (WP_302256519.1, 207 aa), PZB72_RS13125 (WP_302256550.1, 234 aa), PZB72_RS19550 (WP_302249892.1, 229 aa), PZB72_RS20275 (WP_302250134.1, 240 aa), PZB72_RS25260 (WP_302251798.1, 363 aa), PZB72_RS27855 (WP_302252725.1, 277 aa), PZB72_RS28920 (WP_302253073.1, 211 aa)
- BioF, 7-keto-8-aminopelargonate synthetase (COG0156; EC 2.3.1.47): PZB72_RS01310 (WP_302253546.1, 805 aa), PZB72_RS11385 (WP_302256217.1, 415 aa), PZB72_RS13345 (WP_302256592.1, 396 aa), PZB72_RS16470 (WP_302249187.1, 353 aa)
  6-carboxyhexanoyl-[ACP] + L-alanine + H(+) = (8S)-8-amino-7-oxononanoate + holo-[ACP] + CO2
- BirA2, Biotin-protein ligase (COG0340; EC 6.3.4.15): PZB72_RS09165 (WP_302256960.1, 238 aa)
  biotin + L-lysyl-[protein] + ATP = N(6)-biotinyl-L-lysyl-[protein] + AMP + diphosphate + H(+)
Not found in this genome: CypX (COG2124), BioW (COG1424), BioA (COG0161), BioD (COG0132), BioB (COG0502)
